Gluconeogenesis in Allocatelliglobosispora scoriae

Class: Carbohydrate biosynthesis. Proteins placed by automatic annotation (unreviewed entries).

Member: phosphoenolpyruvate carboxykinase (GTP) (EC 4.1.1.32). Genes: pckG (F4553_005017, A0A841BVZ7)
  oxaloacetate + GTP = phosphoenolpyruvate + GDP + CO2 [RHEA:10388]
Member: fructose-bisphosphatase (EC 3.1.3.11). Genes: F4553_005028 (A0A841BWY0)
  beta-D-fructose 1,6-bisphosphate + H2O = beta-D-fructose 6-phosphate + phosphate [RHEA:11064]
Member: triose-phosphate isomerase (EC 5.3.1.1). Genes: tpiA (F4553_002626, A0A841BJF8)
  D-glyceraldehyde 3-phosphate = dihydroxyacetone phosphate [RHEA:18585]
